Cell division > DNA replication > organelle machinery > DNA recombination > Holliday junction resolvase (MOC1)
Marchantia polymorpha, MapMan bin assignment (MapMan store resource 538)

Identifier: 13.1.6.7.3
Parent bin: Cell division > DNA replication > organelle machinery > DNA recombination

Genes assigned to this bin (1):
- mapoly0206s0003
